FMN biosynthesis in Allobogoriella caseilytica

Class: Cofactor biosynthesis. Proteins placed by automatic annotation (unreviewed entries).

Sub-pathway: FMN from riboflavin (ATP route)
Step 1 of 1: riboflavin kinase (EC 2.7.1.26); FAD synthase (EC 2.7.7.2). Genes: EDD31_2425 (A0A3N2BFK3)
  riboflavin + ATP = FMN + ADP + H(+) [RHEA:14357]
  FMN + ATP + H(+) = FAD + diphosphate [RHEA:17237]
